Organism: Enterococcus rivorum. Proteins placed by automatic annotation (unreviewed entries).

Sub-pathway: N-formimidoyl-L-glutamate from L-histidine
Step 1 of 3: histidine ammonia-lyase (EC 4.3.1.3). Genes: hutH (BCR26_12570, A0A1E5KXT6)
  L-histidine = trans-urocanate + NH4(+) [RHEA:21232]
Step 2 of 3: urocanate hydratase (EC 4.2.1.49). Genes: BCR26_12620 (A0A1E5KXT1)
  4-imidazolone-5-propanoate = trans-urocanate + H2O [RHEA:13101]
Step 3 of 3: imidazolonepropionase (EC 3.5.2.7). Genes: hutI (BCR26_12615, A0A1E5KXP2)
  4-imidazolone-5-propanoate + H2O = N-formimidoyl-L-glutamate [RHEA:23660]

Not placed at a step:
Other members. Genes: BCR26_12595 (A0A1E5KXQ8)

Pathway: L-histidine degradation into L-glutamate (amino-acid degradation) in Enterococcus rivorum.
